Organism: Pseudomonas abyssi. Proteins placed by automatic annotation (unreviewed entries).

Sub-pathway: xanthine from guanine
Step 1 of 1: guanine deaminase (EC 3.5.4.3). Genes: guaD (CNQ84_16495, A0A2A3MF23), ASB58_15740 (A0A395QZX1)
  guanine + H2O + H(+) = xanthine + NH4(+) [RHEA:14665]

Pathway: guanine degradation (purine metabolism) in Pseudomonas abyssi.
